L-proline biosynthesis in Cladophialophora carrionii

Class: Amino-acid biosynthesis. Proteins placed by automatic annotation (unreviewed entries).

Sub-pathway: L-glutamate 5-semialdehyde from L-glutamate
Step 2 of 2: glutamate-5-semialdehyde dehydrogenase (EC 1.2.1.41). Genes: pro1 (CLCR_03504, A0A1C1CHE6)
  L-glutamate 5-semialdehyde + phosphate + NADP(+) = L-glutamyl 5-phosphate + NADPH + H(+) [RHEA:19541]

Sub-pathway: L-proline from L-glutamate 5-semialdehyde
Step 1 of 1: pyrroline-5-carboxylate reductase (EC 1.5.1.2). Genes: P5CR (CLCR_10444, A0A1C1CYG8)
  L-proline + NADP(+) = (S)-1-pyrroline-5-carboxylate + NADPH + 2 H(+) [RHEA:14109]

Not placed at a step:
Other members. Genes: otaA (CLCR_01940, A0A1C1CDU3)
